Pectin degradation in Georgenia muralis

Class: Glycan metabolism. Proteins placed by automatic annotation (unreviewed entries).

Sub-pathway: 2-dehydro-3-deoxy-D-gluconate from pectin
Step 1 of 5: pectinesterase (EC 3.1.1.11). Genes: EDD32_0768 (A0A3N4Z5D1)
  [(1->4)-alpha-D-galacturonosyl methyl ester](n) + n H2O = [(1->4)-alpha-D-galacturonosyl](n) + n methanol + n H(+) [RHEA:22380]
Step 4 of 5: 5-dehydro-4-deoxy-D-glucuronate isomerase (EC 5.3.1.17). Genes: kduI (EDD32_3502, A0A3N5ABC7)
  5-dehydro-4-deoxy-D-glucuronate = 3-deoxy-D-glycero-2,5-hexodiulosonate [RHEA:23896]
